One subsystem of EMBL GEMs Hespellia stercorisuis DSM 15480, a genome-scale metabolic model of Hespellia stercorisuis DSM 15480: 6 reactions and 4 genes.
The model file names no subsystems; reactions are grouped by the subsystem or pathway that their identifiers have in BiGG, VMH, KEGG or MetaCyc, so a group may be only a fragment of its pathway.

1. Acetyl-CoA carboxylase, EC 6.4.1.2
   Acetyl-CoA + ATP + Bicarbonate -> ADP + H+ + Malonyl-CoA + Phosphate  (cytosol)

2. Malonyl-CoA-ACP transacylase, EC 2.3.1.86
   Acyl carrier protein + Malonyl-CoA <-> CoA + Malonyl-[acyl-carrier protein]  (cytosol)
   Genes: WP_073106689.1 and WP_073106696.1

3. Beta-ketoacyl-ACP synthase, EC 2.3.1.86
   Acetyl-ACP + H+ + Malonyl-[acyl-carrier protein] -> Acyl carrier protein + Acetoacetyl-ACP + CO2  (cytosol)
   Genes: WP_073106703.1

4. Acetyl-CoA ACP transacylase, EC 2.3.1.86
   Acyl carrier protein + Acetyl-CoA <-> Acetyl-ACP + CoA  (cytosol)
   Genes: WP_073106703.1 or (WP_073106686.1 and WP_073106689.1)

5. Beta-ketoacyl-ACP synthase (2), EC 2.3.1.180
   Acetyl-CoA + H+ + Malonyl-[acyl-carrier protein] -> Acetoacetyl-ACP + CO2 + CoA  (cytosol)
   Genes: WP_073106686.1 or WP_073106703.1

6. Malonyl-ACP decarboxylase, EC 4.1.1.87
   H+ + Malonyl-[acyl-carrier protein] -> Acetyl-ACP + CO2  (cytosol)
   Genes: WP_073106703.1

Subsystem: Membrane Lipid Metabolism